# RNA polymerase - Thermococcus siculi
KEGG pathway tsl03020
Organism: Thermococcus siculi (Prokaryotes > Archaea > Methanobacteriota > Thermococcus)
The steps and any description are KEGG's general ones. This genome's genes are matched to them by orthology.
Class: Genetic Information Processing > Transcription

Genes:
  A3L11_05755: DNA-directed RNA polymerase subunit
  A3L11_05750: DNA-directed RNA polymerase subunit A' [K03041; EC 2.7.7.6]
  A3L11_05745: DNA-directed RNA polymerase subunit A'' [K03042; EC 2.7.7.6]
  A3L11_04965: DNA-directed RNA polymerase subunit
  [EC:2.7.7.6]
  A3L11_06525: DNA-directed RNA polymerase subunit L [K03056; EC 2.7.7.6]
  A3L11_03970: DNA-directed RNA polymerase [K03049; EC 2.7.7.6]
  A3L11_06685: DNA-directed RNA polymerase subunit F [K03051; EC 2.7.7.6]
  A3L11_05760: DNA-directed RNA polymerase subunit H [K03053; EC 2.7.7.6]
  A3L11_05000: DNA-directed RNA polymerase subunit K [K03055; EC 2.7.7.6]
  A3L11_04990: DNA-directed RNA polymerase subunit N [K03058; EC 2.7.7.6]
  A3L11_06975: DNA-directed RNA polymerase subunit P [K03059; EC 2.7.7.6]
